One subsystem of Path2Models BMID000000141467, a genome-scale metabolic model of Takifugu rubripes: 24 reactions and 52 genes.
The model assigns no subsystems; reactions are grouped by the KEGG pathway of their KEGG reaction, so a group may be only a fragment of its pathway. Arrows are two-way because the pipeline did not curate directions.

- H2O + crotonoyl-CoA(4-) <=> (S)-3-hydroxybutanoyl-CoA(4-) in the intracellular. (S)-3-Hydroxybutanoyl-CoA hydro-lyase (EC 4.2.1.-, 4.2.1.116, 4.2.1.17, 4.2.1.55), encoded by echs1 or hadhab or ehhadh.
- H(+) + NADH(2-) + acetoacetyl-CoA(4-) <=> (S)-3-hydroxybutanoyl-CoA(4-) + NAD(+) in the intracellular. (S)-3-Hydroxybutanoyl-CoA:NAD+ oxidoreductase (EC 1.1.1.157, 1.1.1.211, 1.1.1.35), encoded by hadh or ehhadh.
- H2O + NAD(+) + 4-trimethylammoniobutanal <=> 2 H(+) + NADH(2-) + 4-(trimethylammonio)butanoate in the intracellular. 4-Trimethylammoniobutanal:NAD+ 1-oxidoreductase (EC 1.2.1.3, 1.2.1.47), encoded by aldh9a1b or LOC101068320 or aldh3a2b or aldh7a1 or LOC101075274 or LOC101077479.
- CO(2) + succinate(2-) + carnitine <=> 2-oxoglutarate + dioxygen + 4-(trimethylammonio)butanoate in the intracellular. 4-Trimethylammoniobutanoate,2-oxoglutarate:oxygen oxidoreductase (3-hydroxylating) (EC 1.14.11.1), encoded by bbox1.
- 2-oxoglutarate + L-2-aminoadipate <=> 2-oxoadipate(2-) + L-glutamate in the intracellular. L-2-aminoadipate:2-oxoglutarate aminotransferase (EC 2.6.1.39), encoded by aadat.
- 2 H(+) + 2-oxoadipate(2-) + Enzyme N6-(lipoyl)lysine <=> CO(2) + [Dihydrolipoyllysine-residue succinyltransferase] S-glutaryldihydrolipoyllysine in the intracellular. 2-Oxoadipate:lipoamde 2-oxidoreductase(decarboxylating and acceptor-succinylating) (EC 1.2.4.2), encoded by ogdhl or ogdha.
- dihydrolipoylprotein + glutaryl-CoA(5-) <=> CoA + [Dihydrolipoyllysine-residue succinyltransferase] S-glutaryldihydrolipoyllysine in the intracellular. Glutaryl-CoA:dihydrolipoamide S-succinyltransferase (EC 2.3.1.61), encoded by dlst.
- CO(2) + succinate(2-) + 3-hydroxy-N(6),N(6),N(6)-trimethyl-L-lysine zwitterion <=> N(6),N(6),N(6)-trimethyl-L-lysine + 2-oxoglutarate + dioxygen in the intracellular. N6,N6,N6-Trimethyl-L-lysine,2-oxoglutarate:oxygen oxidoreductase (3-hydroxylating) (EC 1.14.11.8), encoded by tmlhe.
- H2O + L-saccharopine + NADP(+) <=> H(+) + 2-oxoglutarate + NADPH + L-lysinium(1+) in the intracellular. N6-(L-1,3-Dicarboxypropyl)-L-lysine:NADP+ oxidoreductase (L-lysine-forming) (EC 1.5.1.7, 1.5.1.8), encoded by aass.
- CO(2) + H2O + succinate(2-) + a [procollagen]-5-hydroxy-L-lysine <=> 2-oxoglutarate + dioxygen + Protein lysine in the intracellular. Protein lysine,2-oxoglutarate:oxygen oxidoreductase (5-hydroxylating) (EC 1.14.11.4), encoded by plod1a or plod3 or plod2.
- H2O + L-saccharopine + NAD(+) <=> H(+) + NADH(2-) + 2-oxoglutarate + L-lysinium(1+) in the intracellular. N6-(L-1,3-Dicarboxypropyl)-L-lysine:NAD+ oxidoreductase (L-lysine-forming) (EC 1.5.1.7), encoded by aass.
- H2O + L-saccharopine + NAD(+) <=> H(+) + NADH(2-) + allysine zwitterion + L-glutamate in the intracellular. N6-(L-1,3-Dicarboxypropyl)-L-lysine:NAD+ oxidoreductase (EC 1.5.1.9), encoded by aass.
- H2O + allysine zwitterion + NAD(+) <=> 2 H(+) + NADH(2-) + L-2-aminoadipate in the intracellular. L-2-Aminoadipate-6-semialdehyde:NAD+ 6-oxidoreductase (EC 1.2.1.-, 1.2.1.31), encoded by aldh7a1.
- H2O + allysine zwitterion + NADP(+) <=> 2 H(+) + L-2-aminoadipate + NADPH in the intracellular. L-2-Aminoadipate-6-semialdehyde:NADP+ 6-oxidoreductase (EC 1.2.1.31), encoded by aldh7a1.
- H(+) + NADH(2-) + crotonoyl-CoA(4-) <=> butanoyl-CoA + NAD(+) in the intracellular. Butanoyl-CoA:(acceptor) 2,3-oxidoreductase (EC 1.3.1.44, 1.3.8.1, 1.3.99.2), encoded by acads or acadm or acadsb or acox3.
- H2O + L-saccharopine + NADP(+) <=> H(+) + allysine zwitterion + NADPH + L-glutamate in the intracellular. N6-(L-1,3-Dicarboxypropyl)-L-lysine:NADP+ oxidoreductase (EC 1.5.1.10, 1.5.1.9), encoded by aass.
- H(+) + hydrogen peroxide + L-1-piperideine-6-carboxylate <=> dioxygen + L-pipecolate in the intracellular. L-Pipecolate:oxygen 1,6-oxidoreductase (EC 1.5.3.7), encoded by pipox.
- H(+) + FADH2 + L-1-piperideine-6-carboxylate <=> L-pipecolate + FAD in the intracellular. L-Pipecolate:(acceptor) 1,6-oxidoreductase (EC 1.5.99.3), encoded by pipox.
- H(+) + S-adenosyl-L-homocysteine + Protein N6-methyl-L-lysine <=> S-adenosyl-L-methionine + Protein lysine in the intracellular. R03875 (EC 2.1.1.43, 2.1.1.59, 2.1.1.60), encoded by dot1l or kmt2d or setd7 or kmt5aa or setmar or nsd3 or nsd2 or nsd1b or kmt5ab or LOC101070634 or setd1a or ehmt1b or kmt2bb or setdb2 or setdb1b or setd2 or kmt5b or ehmt2 or kmt2e or ash1l or kmt2a.
- S-adenosyl-L-homocysteine + protein N6,N6-dimethyl-L-lysine <=> S-adenosyl-L-methionine + Protein N6-methyl-L-lysine in the intracellular. S-adenosyl-L-methionine:cytochrome-c-L-lysine N6-methyltransferase (EC 2.1.1.43, 2.1.1.59, 2.1.1.60), encoded by dot1l or kmt2d or setd7 or kmt5aa or setmar or nsd3 or nsd2 or nsd1b or kmt5ab or LOC101070634 or setd1a or ehmt1b or kmt2bb or setdb2 or setdb1b or setd2 or kmt5b or ehmt2 or kmt2e or ash1l or kmt2a.
- S-adenosyl-L-homocysteine + Protein N6,N6,N6-trimethyl-L-lysine <=> S-adenosyl-L-methionine + protein N6,N6-dimethyl-L-lysine in the intracellular. S-adenosyl-L-methionine:cytochrome-c-L-lysine N6-methyltransferase (EC 2.1.1.43, 2.1.1.59, 2.1.1.60), encoded by dot1l or kmt2d or setd7 or kmt5aa or setmar or nsd3 or nsd2 or nsd1b or kmt5ab or LOC101070634 or setd1a or ehmt1b or kmt2bb or setdb2 or setdb1b or setd2 or kmt5b or ehmt2 or kmt2e or ash1l or kmt2a.
- CO(2) + crotonoyl-CoA(4-) + a reduced electron-transfer flavoprotein <=> Electron-transferring flavoprotein + glutaryl-CoA(5-) in the intracellular. Glutaryl-CoA:(acceptor) 2,3-oxidoreductase (decarboxylating) (EC 1.3.8.6, 1.3.99.7), encoded by gcdha.
- CoA + acetoacetyl-CoA(4-) <=> 2 acetyl-CoA(4-) in the intracellular. Acetyl-CoA:acetyl-CoA C-acetyltransferase (EC 2.3.1.16, 2.3.1.9), encoded by acat2 or acat1.
- H(+) + UDP + procollagen 5-(D-galactosyloxy)-L-lysine <=> UDP-alpha-D-galactose + a [procollagen]-5-hydroxy-L-lysine in the intracellular. UDPgalactose:procollagen-5-hydroxy-L-lysine D-galactosyltransferase (EC 2.4.1.50), encoded by plod3 or colgalt2b or LOC101072864 or colgalt1a.

Genes: hadh, ehhadh, echs1, hadhab, acat2, acat1, aadat, aass, bbox1, aldh9a1b, LOC101068320, aldh3a2b, aldh7a1, LOC101075274, LOC101077479, tmlhe, dot1l, kmt2d, setd7, kmt5aa, setmar, nsd3, nsd2, nsd1b, kmt5ab, LOC101070634, setd1a, ehmt1b, kmt2bb, setdb2, setdb1b, setd2, kmt5b, ehmt2, kmt2e, ash1l, kmt2a, plod3, colgalt2b, LOC101072864, colgalt1a, plod1a, plod2, ogdhl, ogdha, gcdha, pipox, dlst, acads, acadm, acadsb, acox3

Subsystem: Lysine degradation